One subsystem of EMBL GEMs Thermomonas hydrothermalis DSM 14834, a genome-scale metabolic model of Thermomonas hydrothermalis DSM 14834: 7 reactions and 8 genes.
The model file names no subsystems; reactions are grouped by the subsystem or pathway that their identifiers have in BiGG, VMH, KEGG or MetaCyc, so a group may be only a fragment of its pathway.

1. Acetate kinase, EC 2.7.2.15
   Acetate + ATP <-> Acetyl phosphate + ADP  (cytosol)
   Genes: WP_072756677.1

2. Phosphotransacetylase, EC 2.3.1.8
   Acetyl-CoA + Phosphate <-> Acetyl phosphate + CoA  (cytosol)
   Genes: WP_072756678.1

3. Acetyl-CoA synthetase, EC 6.2.1.1
   Acetate + ATP + CoA -> Acetyl-CoA + AMP + Diphosphate  (cytosol)
   Genes: WP_072755049.1

4. Alcohol dehydrogenase (ethanol), EC 1.1.1.71
   Ethanol + NAD+ <-> Acetaldehyde + H+ + NADH  (cytosol)
   Genes: WP_072754942.1

5. D-lactate dehydrogenase, EC 1.1.1.28
   D-Lactate + NAD+ <-> H+ + NADH + Pyruvate  (cytosol)
   Genes: WP_072756477.1

6. Sodium transport out via ABC system, EC 3.6.3.15, 3.6.3.7
   ATP [cytosol] + H2O [cytosol] + Sodium [cytosol] -> ADP [cytosol] + H+ [cytosol] + Phosphate [cytosol] + Sodium [extracellular space]
   Genes: WP_072755734.1 and WP_072755735.1

7. Oxaloacetate decarboxylase, EC 4.1.1.3
   H+ + Oxaloacetate -> CO2 + Pyruvate  (cytosol)
   Genes: WP_072755777.1

Genes: WP_072756677.1, WP_072755049.1, WP_072754942.1, WP_072756477.1, WP_072755734.1, WP_072755735.1, WP_072755777.1, WP_072756678.1

Subsystem: Pyruvate metabolism